Organism: Carica papaya
Source: MapMan bin assignment (PLAZA 5.0)

Genes assigned to this bin (11):
Cpa.g.sc115.64 Cpa.g.sc117.84 Cpa.g.sc142.22 Cpa.g.sc182.10 Cpa.g.sc197.22 Cpa.g.sc197.23 Cpa.g.sc44.133 Cpa.g.sc52.127 Cpa.g.sc6.24 Cpa.g.sc67.8 Cpa.g.sc67.9

MapMan bin: Solute transport > primary active transport > P-type ATPase superfamily > P2 family > P2B-type calcium cation-transporting ATPase (ACA)
Identifier: 24.1.2.2.2
Parent bin: Solute transport > primary active transport > P-type ATPase superfamily > P2 family
